Propanoate degradation in Achromobacter insolitus

Class: Organic acid metabolism. Proteins placed by automatic annotation (unreviewed entries).

Member: aconitate hydratase (EC 4.2.1.3); 2-methylcitrate dehydratase (EC 4.2.1.79). Genes: prpD_2 (LMG6000_05591, A0A6S7F9W9)
  citrate = D-threo-isocitrate [RHEA:10336]
  (2S,3S)-2-methylcitrate = 2-methyl-cis-aconitate + H2O [RHEA:17725]
Member: aconitate hydratase (EC 4.2.1.3); 2-methylisocitrate dehydratase (EC 4.2.1.99). Genes: acnB (LMG6000_03245, A0A6S7F2Q8)
  citrate = D-threo-isocitrate [RHEA:10336]
  (2S,3R)-3-hydroxybutane-1,2,3-tricarboxylate = 2-methyl-cis-aconitate + H2O [RHEA:17941]
Member: methylisocitrate lyase (EC 4.1.3.30). Genes: prpB (LMG6000_05589, A0A6S7FK92)
  (2S,3R)-3-hydroxybutane-1,2,3-tricarboxylate = pyruvate + succinate [RHEA:16809]
